# Amino sugar and nucleotide sugar metabolism - Nocardiopsis changdeensis
KEGG pathway ncg00520
Organism: Nocardiopsis changdeensis (Prokaryotes > Bacteria > Actinomycetota > Nocardiopsis)
Projected from a reference pathway through KEGG orthologs, so not all of it need apply to this organism.
Class: Metabolism > Carbohydrate metabolism

## UDP-MurNAc biosynthesis, Fru-6P => UDP-MurNAc (module M00995, complete in this genome)
1) D-Fructose 6-phosphate => D-Glucosamine 6-phosphate. L-Glutamine + D-Fructose 6-phosphate <=> L-Glutamate + D-Glucosamine 6-phosphate (R00768, EC 2.6.1.16). Catalysed by glutamine---fructose-6-phosphate transaminase (isomerizing): glmS (KGD84_03945), KGD84_05815.
2) D-Glucosamine 6-phosphate <=> alpha-D-Glucosamine 1-phosphate. alpha-D-Glucosamine 1-phosphate <=> D-Glucosamine 6-phosphate (R02060, EC 5.4.2.10). Catalysed by phosphoglucosamine mutase: KGD84_27985.
3) alpha-D-Glucosamine 1-phosphate => N-Acetyl-alpha-D-glucosamine 1-phosphate. Acetyl-CoA + alpha-D-Glucosamine 1-phosphate <=> CoA + N-Acetyl-alpha-D-glucosamine 1-phosphate (R05332, EC 2.3.1.157). Catalysed by bifunctional UDP-N-acetylglucosamine pyrophosphorylase / glucosamine-1-phosphate N-acetyltransferase: glmU (KGD84_04600).
4) N-Acetyl-alpha-D-glucosamine 1-phosphate => UDP-N-acetyl-alpha-D-glucosamine. UTP + N-Acetyl-alpha-D-glucosamine 1-phosphate <=> Diphosphate + UDP-N-acetyl-alpha-D-glucosamine (R00416, EC 2.7.7.23). Catalysed by bifunctional UDP-N-acetylglucosamine pyrophosphorylase / glucosamine-1-phosphate N-acetyltransferase: glmU.
5) UDP-N-acetyl-alpha-D-glucosamine => UDP-N-acetyl-3-(1-carboxyvinyl)-D-glucosamine. Phosphoenolpyruvate + UDP-N-acetyl-alpha-D-glucosamine <=> UDP-N-acetyl-3-(1-carboxyvinyl)-D-glucosamine + Orthophosphate (R00660, EC 2.5.1.7). Catalysed by UDP-N-acetylglucosamine 1-carboxyvinyltransferase: murA (KGD84_30850), KGD84_06510.
6) UDP-N-acetyl-3-(1-carboxyvinyl)-D-glucosamine => UDP-N-acetylmuramate. UDP-N-acetylmuramate + NAD+ <=> UDP-N-acetyl-3-(1-carboxyvinyl)-D-glucosamine + NADH + H+ (R03191, EC 1.3.1.98). Catalysed by UDP-N-acetylmuramate dehydrogenase: KGD84_28260. Alternatively: UDP-N-acetylmuramate + NADP+ <=> UDP-N-acetyl-3-(1-carboxyvinyl)-D-glucosamine + NADPH + H+ (R03192, EC 1.3.1.98). Catalysed by UDP-N-acetylmuramate dehydrogenase: KGD84_28260.

## GDP-Man biosynthesis, Fru-6P => GDP-Man (module M01000, complete in this genome)
1) D-Fructose 6-phosphate <=> D-Mannose 6-phosphate. D-Mannose 6-phosphate <=> D-Fructose 6-phosphate (R00772, EC 5.3.1.8). Catalysed by mannose-6-phosphate isomerase: manA (KGD84_08675).
2) D-Mannose 6-phosphate <=> D-Mannose 1-phosphate (R01818, EC 5.4.2.8). Catalysed by phosphomannomutase: KGD84_05685, KGD84_08960; mannose-1-phosphate guanylyltransferase / phosphomannomutase: KGD84_21130.
3) D-Mannose 1-phosphate <=> GDP-mannose. GTP + D-Mannose 1-phosphate <=> Diphosphate + GDP-mannose (R00885, EC 2.7.7.13). Catalysed by mannose-1-phosphate guanylyltransferase / phosphomannomutase: KGD84_21130.

## UDP-Gal biosynthesis, Gal => UDP-Gal (module M00554, complete in this genome)
1) alpha-D-Galactose => alpha-D-Galactose 1-phosphate. ATP + alpha-D-Galactose <=> ADP + alpha-D-Galactose 1-phosphate (R01092, EC 2.7.1.6). Catalysed by galactokinase: galK (KGD84_28970), KGD84_04760.
2) alpha-D-Galactose 1-phosphate <=> UDP-alpha-D-galactose. UDP-glucose + alpha-D-Galactose 1-phosphate <=> D-Glucose 1-phosphate + UDP-alpha-D-galactose (R00955, EC 2.7.7.12). Catalysed by UDPglucose--hexose-1-phosphate uridylyltransferase: galT (KGD84_28965).

## UDP-Glc biosynthesis, Glc => UDP-Glc (module M00549, partly present)
1) alpha-D-Glucose => alpha-D-Glucose 6-phosphate. ATP + alpha-D-Glucose <=> ADP + alpha-D-Glucose 6-phosphate (R01786, EC 2.7.1.2). Catalysed by glucokinase: KGD84_27980, KGD84_09525. Alternatively: Polyphosphate + alpha-D-Glucose <=> Polyphosphate + alpha-D-Glucose 6-phosphate (R02189, EC 2.7.1.63). Catalysed by polyphosphate glucokinase: KGD84_21035.
2) alpha-D-Glucose 6-phosphate <=> D-Glucose 1-phosphate. Reaction R00959. No gene is listed for this step.
3) D-Glucose 1-phosphate <=> UDP-glucose. UTP + D-Glucose 1-phosphate <=> Diphosphate + UDP-glucose (R00289, EC 2.7.7.9). Catalysed by UTP--glucose-1-phosphate uridylyltransferase: galU (KGD84_04200).

## Further reactions
UDP-glucose => UDP-glucuronate. UDP-glucose + H2O + 2 NAD+ <=> UDP-glucuronate + 2 NADH + 2 H+ (R00286, EC 1.1.1.22). Catalysed by UDPglucose 6-dehydrogenase: KGD84_05105.
UDP-glucose <=> UDP-alpha-D-galactose (R00291, EC 5.1.3.2). Catalysed by UDP-glucose 4-epimerase: KGD84_02875, galE (KGD84_04520).
UDP-N-acetyl-alpha-D-glucosamine <=> UDP-N-acetyl-D-mannosamine (R00420, EC 5.1.3.14). Catalysed by UDP-N-acetylglucosamine 2-epimerase (non-hydrolysing): wecB (KGD84_05210).
Chitin => N-Acetyl-D-glucosamine. Chitin + H2O <=> N-Acetyl-D-glucosamine + Chitin (R01206, EC 3.2.1.14). Catalysed by chitinase: KGD84_23595, KGD84_25675, KGD84_25680, KGD84_05630.
N-Acetyl-D-glucosamine 6-phosphate => D-Glucosamine 6-phosphate. N-Acetyl-D-glucosamine 6-phosphate + H2O <=> D-Glucosamine 6-phosphate + Acetate (R02059, EC 3.5.1.25). Catalysed by N-acetylglucosamine-6-phosphate deacetylase: nagA (KGD84_05965).
N-Acetyl-D-glucosamine => N-Acetyl-D-glucosamine 6-phosphate. Protein N(pi)-phospho-L-histidine + N-Acetyl-D-glucosamine <=> Protein histidine + N-Acetyl-D-glucosamine 6-phosphate (R05199, EC 2.7.1.193). Catalysed by sugar PTS system EIIA component: KGD84_05825; N-acetylglucosamine PTS system EIICBA or EIICB component: KGD84_05805.
Chitin => Chitobiose. Chitin + H2O <=> Chitobiose + Chitin (R02334, EC 3.2.1.14). Catalysed by chitinase: KGD84_23595, KGD84_25675, KGD84_25680, KGD84_05630.
Chitobiose => N-Acetyl-D-glucosamine. Chitobiose + H2O <=> 2 N-Acetyl-D-glucosamine (R00022, EC 3.2.1.52). Catalysed by beta-N-acetylhexosaminidase: KGD84_24070, KGD84_05830; hexosaminidase: KGD84_24395.
N-Acetylmuramic acid 6-phosphate <=> N-Acetyl-D-glucosamine 6-phosphate. (R)-Lactate + N-Acetyl-D-glucosamine 6-phosphate <=> N-Acetylmuramic acid 6-phosphate + H2O (R08555, EC 4.2.1.126). Catalysed by N-acetylmuramic acid 6-phosphate etherase: KGD84_25090.
N-Acetylmuramate => N-Acetylmuramic acid 6-phosphate. N-Acetylmuramate + Protein N(pi)-phospho-L-histidine <=> N-Acetylmuramic acid 6-phosphate + Protein histidine (R08559, EC 2.7.1.192). Catalysed by sugar PTS system EIIA component: KGD84_05825.
alpha-D-Glucose 6-phosphate <=> beta-D-Fructose 6-phosphate (R02740, EC 5.3.1.9). Catalysed by glucose-6-phosphate isomerase: pgi (KGD84_12200).
alpha-D-Glucose 6-phosphate <=> D-Fructose 6-phosphate (R13199, EC 5.3.1.9). Catalysed by glucose-6-phosphate isomerase: pgi.
1,4-beta-D-Xylan => D-Xylose. D-Xylose + 1,4-beta-D-Xylan <=> 1,4-beta-D-Xylan + H2O (R01433, EC 3.2.1.37). Catalysed by xylan 1,4-beta-xylosidase: KGD84_14635.
D-Fructose => D-Fructose 6-phosphate. ATP + D-Fructose <=> ADP + D-Fructose 6-phosphate (R00760, EC 2.7.1.4). Catalysed by fructokinase: KGD84_30600.
D-Glucose => alpha-D-Glucose 6-phosphate. Protein N(pi)-phospho-L-histidine + D-Glucose <=> Protein histidine + alpha-D-Glucose 6-phosphate (R02738, EC 2.7.1.199). Catalysed by sugar PTS system EIIA component: KGD84_05825.

## Other genes on the map
KGD84_27950: N-acetylneuraminate synthase family protein [K01654; EC 2.5.1.56]
KGD84_05200: nucleotide sugar dehydrogenase [K13015; EC 1.1.1.136]

## Compounds on the reference map, across all species
UDP-glucose; D-Glucose; UDP-N-acetyl-alpha-D-glucosamine; UDP-alpha-D-galactose; D-Fructose 6-phosphate; D-Fructose; GDP-mannose; D-Glucose 1-phosphate; CMP-N-acetylneuraminate; N-Acetyl-D-glucosamine; D-Mannose; UDP-glucuronate; D-Xylose; UDP-D-xylose; D-Glucuronate; UDP-N-acetyl-D-galactosamine; D-Arabinose; L-Arabinose; alpha-D-Glucose; N-Acetylneuraminate; D-Mannose 6-phosphate; GDP-L-fucose; D-Glucosamine; D-Galacturonate; D-Glucosamine 6-phosphate; N-Acetyl-D-glucosamine 6-phosphate; GDP-glucose; alpha-D-Galactose 1-phosphate; Chitin; ADP-glucose; CDP-glucose; UDP-D-galacturonate; D-Mannose 1-phosphate; N-Acetyl-D-mannosamine; alpha-D-Glucose 6-phosphate; Pectin; Chitosan; UDP-L-arabinose; GDP-D-mannuronate; alpha-D-Galactose; Ferricytochrome b5; Ferrocytochrome b5; L-Fucose; UDP-N-acetylmuramate; N-Acetyl-D-galactosamine; UDP-N-acetyl-D-mannosamine; CDP-4-dehydro-6-deoxy-D-glucose; GDP-4-dehydro-6-deoxy-D-mannose; UDP-apiose; Chitobiose; CDP-abequose; UDP-L-rhamnose; GDP-L-galactose; 1,4-beta-D-Xylan; Arabinan; N-Acetylmuramate; GDP-6-deoxy-D-talose; L-Fucose 1-phosphate; GDP-6-deoxy-D-mannose; N-Glycoloyl-neuraminate; CDP-3,6-dideoxy-D-glucose; CDP-3,6-dideoxy-D-mannose; CMP-N-glycoloylneuraminate; UDP-alpha-D-galactofuranose; beta-L-Arabinose 1-phosphate; 1-Phospho-alpha-D-galacturonate; UDP-4-dehydro-6-deoxy-D-glucose; N-Acetyl-D-mannosamine 6-phosphate; CDP-4-dehydro-3,6-dideoxy-D-glucose; N-Acetyl-alpha-D-glucosamine 1-phosphate; UDP-N-acetyl-2-amino-2-deoxy-D-glucuronate; UDP-2-acetamido-4-dehydro-2,6-dideoxyglucose; UDP-2-acetamido-4-amino-2,4,6-trideoxy-alpha-D-glucose; UDP-N-acetyl-3-(1-carboxyvinyl)-D-glucosamine; D-Glucuronate 1-phosphate; D-Glucosaminide; alpha-D-Glucosamine 1-phosphate; UDP-N-acetyl-D-mannosaminouronate; N-Acetylneuraminate 9-phosphate; D-Galactosamine 6-phosphate; UDP-6-sulfoquinovose; UDP-N-acetyl-D-galactosaminuronic acid; GDP-L-gulose; UDP-L-Ara4N; UDP-L-Ara4FN; UDP-L-Ara4O; Undecaprenyl phosphate alpha-L-Ara4FN; Undecaprenyl phosphate alpha-L-Ara4N; alpha-D-Arabinopyranose 1-phosphate; N-Acetylmuramic acid 6-phosphate; GDP-D-arabinopyranose; CDP-4-dehydro-3,6-dideoxy-D-glucose epimer; CDP-ascarylose; UDP-4-keto-rhamnose; N-Acetyl-alpha-D-galactosamine 1-phosphate; UDP-L-arabinofuranose; UDP-2,3-diacetamido-2,3-dideoxy-alpha-D-glucuronate; UDP-2,3-diacetamido-2,3-dideoxy-alpha-D-mannuronate; 1,6-Anhydro-N-acetyl-beta-muramate; UDP-2-acetamido-2,6-dideoxy-beta-L-arabino-hexos-4-ulose; UDP-4-amino-4,6-dideoxy-N-acetyl-beta-L-altrosamine; UDP-2,4-bis(acetamido)-2,4,6-trideoxy-beta-L-altropyranose; 2,4-Bis(acetamido)-2,4,6-trideoxy-beta-L-altropyranose; Pseudaminic acid; CMP-pseudaminic acid; UDP-N,N'-diacetylbacillosamine; UDP-2-acetamido-3-amino-2,3-dideoxy-alpha-D-glucuronate; UDP-2-acetamido-2-deoxy-alpha-D-ribo-hex-3-uluronate; N,N'-Diacetyllegionaminate; CMP-N,N'-diacetyllegionaminate; 2,4-Diacetamido-2,4,6-trideoxy-D-mannopyranose; GDP-4-amino-4,6-dideoxy-alpha-D-mannose; GDP-4-acetamido-4,6-dideoxy-alpha-D-mannose; 3-Deoxy-D-glycero-D-galacto-non-2-ulopyranosonate; N-Acetylmuramic acid alpha-1-phosphate; 3-Deoxy-D-glycero-D-galacto-non-2-ulopyranosonate 9-phosphate; CMP-3-deoxy-D-glycero-D-galacto-non-2-ulopyranosonate; alpha-D-Galactosamine 1-phosphate; UDP-N-acetyl-alpha-D-xylosamine

## Modules complete in this genome
UDP-Gal biosynthesis, Gal => UDP-Gal (M00554)
UDP-GlcNAc biosynthesis, prokaryotes, Fru-6P => UDP-GlcNAc (M00909)
UDP-MurNAc biosynthesis, Fru-6P => UDP-MurNAc (M00995)
GDP-Man biosynthesis, Fru-6P => GDP-Man (M01000)

## Related pathways
Glycolysis / Gluconeogenesis; Pentose and glucuronate interconversions; Fructose and mannose metabolism; Galactose metabolism; Ascorbate and aldarate metabolism; Starch and sucrose metabolism; Polyketide sugar unit biosynthesis; Acarbose and validamycin biosynthesis; Lipopolysaccharide biosynthesis; Peptidoglycan biosynthesis
